Organism: Rattus norvegicus (translated from human by orthology)

Regulation collected from pathway and interaction resources:
- A6IAS8 induces transcription of [this gene product] [Pavlidis2021; PMID 25411851]

Target: Samd5
Identifier: A0A8I6ABZ6